Drug metabolism - cytochrome P450 in Candidatus Gastranaerophilales bacterium x14 (metagenomic species pangenome msp_0130)
Subsystem of Gut microbiome atlas model msp_0130, a genome-scale metabolic model of Candidatus Gastranaerophilales bacterium x14 (metagenomic species pangenome msp_0130). It holds 3 reactions.
The model file names no subsystems; reactions are grouped by the subsystem or pathway that their identifiers have in BiGG, VMH, KEGG or MetaCyc, so a group may be only a fragment of its pathway.

1. alcophosphamide:NAD+ oxidoreductase (rxn11809), EC 1.1.1.1
   NADH + H+ + Aldophosphamide <-> NAD + Alcophosphamide  (cytosol)

2. 2-phenyl-1,3-propanediol monocarbamate:NAD+ oxidoreductase (rxn11834), EC 1.1.1.1
   NADH + H+ + 3-Carbamoyl-2-phenylpropionaldehyde -> NAD + 2-Phenyl-1,3-propanediol monocarbamate  (cytosol)

3. 4-hydroxy-5-phenyltetrahydro-1,3-oxazin-2-one:NAD+ oxidoreductase (rxn11838), EC 1.1.1.1
   NADH + H+ + 5-Phenyl-1,3-oxazinane-2,4-dione -> NAD + 4-Hydroxy-5-phenyltetrahydro-1,3-oxazin-2-one  (cytosol)